A KEGG organism pathway
Organism: Chiloscyllium punctatum (brownbanded bambooshark) (Eukaryotes > Animals > other Vertebrates > Cartilaginous fishes)
Projected from a reference pathway through KEGG orthologs, so not all of it need apply to this organism.

## Reaction sequence 1 (genes listed for only part of it)
Step 1: L-Tryptophan => L-Formylkynurenine. L-Tryptophan + Oxygen <=> L-Formylkynurenine (R00678, EC 1.13.11.11, 1.13.11.52). Catalysed by tryptophan 2,3-dioxygenase: tdo2a (140485764); indoleamine 2,3-dioxygenase: ido1 (140459711).
Step 2: L-Formylkynurenine => L-Kynurenine. Reaction R01959. No gene is listed for this step.
Step 3: L-Kynurenine => 3-Hydroxy-L-kynurenine. Reaction R01960. No gene is listed for this step.
Step 4: 3-Hydroxy-L-kynurenine => 3-Hydroxyanthranilate. 3-Hydroxy-L-kynurenine + H2O <=> 3-Hydroxyanthranilate + L-Alanine (R02668, EC 3.7.1.3). Catalysed by kynureninase: kynu (140482364).
Step 5: 3-Hydroxyanthranilate => 2-Amino-3-carboxymuconate semialdehyde. 3-Hydroxyanthranilate + Oxygen <=> 2-Amino-3-carboxymuconate semialdehyde (R02665, EC 1.13.11.6). Catalysed by 3-hydroxyanthranilate 3,4-dioxygenase: haao (140482925).
Step 6: 2-Amino-3-carboxymuconate semialdehyde => 2-Aminomuconate semialdehyde. 2-Amino-3-carboxymuconate semialdehyde <=> 2-Aminomuconate semialdehyde + CO2 (R04323, EC 4.1.1.45). Catalysed by aminocarboxymuconate-semialdehyde decarboxylase: acmsd (140482345).
Step 7: 2-Aminomuconate semialdehyde => 2-Aminomuconate. 2-Aminomuconate semialdehyde + NAD+ + H2O <=> 2-Aminomuconate + H+ + NADH (R03889, EC 1.2.1.32). Catalysed by aminomuconate-semialdehyde dehydrogenase: aldh8a1 (140459658).

## Reaction sequence 2 (genes listed for only part of it)
Step 1: L-Tryptophan => 5-Hydroxy-L-tryptophan. Reaction R01814. No gene is listed for this step.
Step 2: 5-Hydroxy-L-tryptophan => Serotonin. 5-Hydroxy-L-tryptophan <=> Serotonin + CO2 (R02701, EC 4.1.1.28). Catalysed by aromatic-L-amino-acid/L-tryptophan decarboxylase: ddc (140480579).
Step 3: Serotonin => N-Acetylserotonin. Acetyl-CoA + Serotonin <=> CoA + N-Acetylserotonin (R02911, EC 2.3.1.87). Catalysed by arylalkylamine N-acetyltransferase: 140464416.
Step 4: N-Acetylserotonin => Melatonin. S-Adenosyl-L-methionine + N-Acetylserotonin <=> S-Adenosyl-L-homocysteine + Melatonin (R03130, EC 2.1.1.4). Catalysed by acetylserotonin O-methyltransferase: 140481153.

## Further reactions
* L-Tryptophan => Tryptamine. L-Tryptophan <=> Tryptamine + CO2 (R00685, EC 4.1.1.105, 4.1.1.28). Catalysed by aromatic-L-amino-acid/L-tryptophan decarboxylase: ddc.
* 3-Hydroxyanthranilate => Cinnavalininate. 2 3-Hydroxyanthranilate + 4 Oxygen <=> Cinnavalininate + 2 Superoxide + 2 Hydrogen peroxide + 2 H+ (R02670, EC 1.11.1.6). Catalysed by catalase: cat (140493408).
* Indole-3-acetaldehyde => Indole-3-acetate. Indole-3-acetaldehyde + NAD+ + H2O <=> Indole-3-acetate + NADH + H+ (R02678, EC 1.2.1.3). Catalysed by aldehyde dehydrogenase (NAD+): aldh16a1 (140489339), 140491575; aldehyde dehydrogenase family 9 member A1: aldh9a1a.1 (140479653); aldehyde dehydrogenase family 7 member A1: aldh7a1 (140486076).
* L-Formylkynurenine => Formylanthranilate. L-Formylkynurenine + H2O <=> Formylanthranilate + L-Alanine (R03936, EC 3.7.1.3). Catalysed by kynureninase: kynu.
* L-Kynurenine => Anthranilate. L-Kynurenine + H2O <=> Anthranilate + L-Alanine (R00987, EC 3.7.1.3). Catalysed by kynureninase: kynu.
* L-Kynurenine => 4-(2-Aminophenyl)-2,4-dioxobutanoate. L-Kynurenine + 2-Oxoglutarate <=> 4-(2-Aminophenyl)-2,4-dioxobutanoate + L-Glutamate (R01956, EC 2.6.1.7). Catalysed by kynurenine/2-aminoadipate aminotransferase: aadat (140494963).
* 3-Hydroxy-L-kynurenine => 4-(2-Amino-3-hydroxyphenyl)-2,4-dioxobutanoate. 3-Hydroxy-L-kynurenine + 2-Oxoglutarate <=> 4-(2-Amino-3-hydroxyphenyl)-2,4-dioxobutanoate + L-Glutamate (R04171, EC 2.6.1.7). Catalysed by kynurenine/2-aminoadipate aminotransferase: aadat.
* 2-Oxoadipate => Glutaryl-CoA. 2-Oxoadipate + CoA + NAD+ <=> Glutaryl-CoA + CO2 + NADH + H+ (R01933, EC 1.2.1.-). Catalysed by dihydrolipoyl dehydrogenase: dld (140466795); 2-oxoglutarate dehydrogenase E2 component (dihydrolipoamide succinyltransferase): dlst (140476124); 2-oxoadipate dehydrogenase E1 component: dhtkd1 (140467012).
* Glutaryl-CoA => Crotonoyl-CoA. Glutaryl-CoA + Electron-transferring flavoprotein <=> Crotonoyl-CoA + Reduced electron-transferring flavoprotein + CO2 (R02488, EC 1.3.8.6). Catalysed by glutaryl-CoA dehydrogenase: gcdhb (140468067).
* Crotonoyl-CoA => (S)-3-Hydroxybutanoyl-CoA. (S)-3-Hydroxybutanoyl-CoA <=> Crotonoyl-CoA + H2O (R03026, EC 4.2.1.17). Catalysed by enoyl-CoA hydratase: echs1 (140484655); enoyl-CoA hydratase / long-chain 3-hydroxyacyl-CoA dehydrogenase: 140467200.
* (S)-3-Hydroxybutanoyl-CoA => Acetoacetyl-CoA. (S)-3-Hydroxybutanoyl-CoA + NAD+ <=> Acetoacetyl-CoA + NADH + H+ (R01975, EC 1.1.1.35). Catalysed by 3-hydroxyacyl-CoA dehydrogenase: hadh (140485609).
* Acetoacetyl-CoA => Acetyl-CoA. 2 Acetyl-CoA <=> CoA + Acetoacetyl-CoA (R00238, EC 2.3.1.9). Catalysed by acetyl-CoA C-acetyltransferase: acat1 (140481377), acat2 (140483127).
* 5-Hydroxy-L-tryptophan => 5-Hydroxy-N-formylkynurenine. 5-Hydroxy-L-tryptophan + Oxygen <=> 5-Hydroxy-N-formylkynurenine (R02702, EC 1.13.11.52). Catalysed by indoleamine 2,3-dioxygenase: ido1.
* 5-Hydroxykynurenine => 5-Hydroxykynurenamine. 5-Hydroxykynurenamine + CO2 <=> 5-Hydroxykynurenine (R04909, EC 4.1.1.28). Catalysed by aromatic-L-amino-acid/L-tryptophan decarboxylase: ddc.
* 5-Hydroxyindoleacetaldehyde => 5-Hydroxyindoleacetate. 5-Hydroxyindoleacetaldehyde + NAD+ + H2O <=> 5-Hydroxyindoleacetate + H+ + NADH (R04903, EC 1.2.1.3). Catalysed by aldehyde dehydrogenase (NAD+): aldh16a1, 140491575; aldehyde dehydrogenase family 9 member A1: aldh9a1a.1; aldehyde dehydrogenase family 7 member A1: aldh7a1.
* 5-Hydroxyindoleacetate => 5-Methoxyindoleacetate. S-Adenosyl-L-methionine + 5-Hydroxyindoleacetate <=> S-Adenosyl-L-homocysteine + 5-Methoxyindoleacetate (R04905, EC 2.1.1.4). Catalysed by acetylserotonin O-methyltransferase: 140481153.
* 5-Hydroxyindoleacetaldehyde => 5-Hydroxyindoleacetate. 5-Hydroxyindoleacetaldehyde + Oxygen + H2O <=> 5-Hydroxyindoleacetate + Hydrogen peroxide (R04904, EC 1.2.3.1). Catalysed by aldehyde oxidase: 140481933.
* Serotonin => Formyl-5-hydroxykynurenamine. Serotonin + Oxygen <=> Formyl-5-hydroxykynurenamine (R02909, EC 1.13.11.52). Catalysed by indoleamine 2,3-dioxygenase: ido1.
* Melatonin => Formyl-N-acetyl-5-methoxykynurenamine. Melatonin + Oxygen <=> Formyl-N-acetyl-5-methoxykynurenamine (R03628, EC 1.13.11.52). Catalysed by indoleamine 2,3-dioxygenase: ido1.
* Melatonin => 6-Hydroxymelatonin. Melatonin + [Reduced NADPH---hemoprotein reductase] + Oxygen <=> 6-Hydroxymelatonin + [Oxidized NADPH---hemoprotein reductase] + H2O (R03629, EC 1.14.14.1). Catalysed by cytochrome P450 family 1 subfamily B1: cyp1b1 (140457475).
* Tryptamine => Indole-3-acetaldehyde. Tryptamine + H2O + Oxygen <=> Indole-3-acetaldehyde + Ammonia + Hydrogen peroxide (R02173, EC 1.4.3.22). Catalysed by diamine oxidase: aoc1 (140476715).

Name of this pathway: Tryptophan metabolism - Chiloscyllium punctatum (brownbanded bambooshark)
KEGG pathway cpun00380
Class: Metabolism > Amino acid metabolism

## Modules complete in this genome
* Melatonin biosynthesis, animals, tryptophan => serotonin => melatonin (M00037)
* Tryptophan metabolism, tryptophan => kynurenine => 2-aminomuconate (M00038)
